Organism: Zoysia japonica ssp. nagirizaki
Source: MapMan bin assignment (PLAZA 5.0)

Genes assigned to this bin (1):
- Zjn_sc00001.1.g10625.1.br

MapMan bin: Coenzyme metabolism > iron-sulfur cluster assembly machinery > plastid-to-cytosol iron-sulfur cluster transfer > transfer factor (NEET)
Identifier: 7.11.4.1
Parent bin: Coenzyme metabolism > iron-sulfur cluster assembly machinery > plastid-to-cytosol iron-sulfur cluster transfer
